Organism: Hordeum vulgare subsp. vulgare
Source: BarleyCyc enzyme list, placed on PMN pathways by enzyme name (computationally predicted pathway/genome database)

Steps:
1. (S)-(+)-allantoin [out] + H+ [out] => (S)-(+)-allantoin [in] + H+ [in] (location: inner membrane (sensu Gram-negative Bacteria))
   no enzyme is linked to this step in the database
2. (S)-(+)-allantoin + H2O => H+ + allantoate (EC 3.5.2.5)
   enzyme: allantoinase, encoded by HORVU.MOREX.r3.2HG0209180
3. 2 H+ + allantoate + H2O => (S)-ureidoglycine + ammonium + CO2 (EC 3.5.3.9)
   enzyme: allantoate amidohydrolase, encoded by HORVU.MOREX.r3.7HG0738300
4. (S)-ureidoglycine + H2O => (S)-ureidoglycolate + ammonium (EC 3.5.3.26)
   enzyme: (S)-ureidoglycine aminohydrolase, encoded by HORVU.MOREX.r3.2HG0144620
5. 2 H+ + H2O + (S)-ureidoglycolate => 2 ammonium + CO2 + glyoxylate (EC 3.5.1.116)
   enzyme: ureidoglycolate amidohydrolase, encoded by HORVU.MOREX.r3.5HG0434170

Genes (4): HORVU.MOREX.r3.2HG0209180, HORVU.MOREX.r3.7HG0738300, HORVU.MOREX.r3.2HG0144620, HORVU.MOREX.r3.5HG0434170

The pathway described above is: allantoin degradation to glyoxylate II

Identifier: PWY-5692
Pathway class: Allantoin Degradation
Sub-pathways: allantoin degradation to ureidoglycolate II (ammonia producing)
Evidence in the reference record: experimental
References: PMID 10860551

Summary (from the reference record of this pathway):
As part of the allantoin degradation pathway, allantoate can be converted to S-ureidoglycolate in two routes. In one route (EC 3.5.3.4) the nitrogen is liberated as urea and in the other (EC 3.5.3.9) it is liberated as ammonia (the later route is performed in two steps, via the intermediate a (-)-ureidoglycine). In addition, there are two possible routes from S-ureidoglycolate to glyoxylate: In one route (EC 4.3.2.3) nitrogen is liberated as urea, and the other (EC 3.5.3.19) it is liberated as ammonia. There has been an ongoing debate which of these routes is used by the soy bean plant Glycine max. Early reports found that different cultivars were utilizing different routes [PMID 16664492, 16664133, 16665292, 16666035, 10944160]. Specifically, [PMID 16666035] reported that this plant is the first organism in which the whole pathway proceeds without production of urea, and this pathway is described here. It should be noted that a later study questioned this statement, suggesting that the previous investigations may have been misled by side effects of the enzyme inhibitor used. That study proposed that both cultivars are utilizing the same degradation pathway, in which the route from allantoate to S-ureidoglycolate involves the production of ammonia, while the conversion of S-ureidoglycolate to glyoxylate was carried out by EC 4.3.2.3, resulting in production of urea [PMID 15020640] (see allantoin degradation to glyoxylate III).
